FAD biosynthesis in Cellulomonas denverensis

Class: Cofactor biosynthesis. Proteins placed by automatic annotation (unreviewed entries).

Sub-pathway: FAD from FMN
Step 1 of 1: FAD synthase (EC 2.7.7.2); riboflavin kinase (EC 2.7.1.26). Genes: HGA03_09195 (A0A7X6QZ87)
  FMN + ATP + H(+) = FAD + diphosphate [RHEA:17237]
  riboflavin + ATP = FMN + ADP + H(+) [RHEA:14357]
